Pyrimidine metabolism in Caldanaerovirga acetigignens DSM 18802
Subsystem of EMBL GEMs Caldanaerovirga acetigignens DSM 18802, a genome-scale metabolic model of Caldanaerovirga acetigignens DSM 18802. It holds 3 reactions and 3 genes.
The model file names no subsystems; reactions are grouped by the subsystem or pathway that their identifiers have in BiGG, VMH, KEGG or MetaCyc, so a group may be only a fragment of its pathway.

1. DCMP deaminase (DCMPDA), EC 3.5.4.12
   DCMP + H+ + H2O <-> DUMP + Ammonium  (cytosol)
   Genes: WP_073257431.1

2. Pyrimidine-nucleoside phosphorylase (cytosine) (PYNP1), EC 2.4.2.2
   Cytosine + Alpha-D-Ribose 1-phosphate -> Cytidine + Phosphate  (cytosol)
   Genes: WP_073258131.1

3. Uridine kinase (ITP:Uridine) (URIK3), EC 2.7.1.48
   ITP + Uridine -> H+ + IDP + UMP  (cytosol)
   Genes: WP_073255383.1